Organism: Rahnella contaminans. Proteins placed by automatic annotation (unreviewed entries).

Sub-pathway: L-cysteine from L-serine
Step 1 of 2: serine O-acetyltransferase (EC 2.3.1.30). Genes: cysE (GW579_22660, A0A6M2BBL0)
  L-serine + acetyl-CoA = O-acetyl-L-serine + CoA [RHEA:24560]
Step 2 of 2: cysteine synthase (EC 2.5.1.47). Genes: cysM (GW579_08065, A0A6M2B1V3), cysK (GW579_08035, A0A6M2B2C9)
  O-acetyl-L-serine + hydrogen sulfide = L-cysteine + acetate [RHEA:14829]

Pathway: L-cysteine biosynthesis (amino-acid biosynthesis) in Rahnella contaminans.
